A KEGG organism pathway
Organism: Colletes gigas (Eukaryotes > Animals > Insects > Hymenoptera)
Derived from the reference map by orthology, which does not show that the pathway is active here.

Reaction sequence 1
(1) Acetyl-CoA <=> Acetoacetyl-CoA. 2 Acetyl-CoA <=> CoA + Acetoacetyl-CoA (R00238, EC 2.3.1.9). Catalysed by acetyl-CoA C-acetyltransferase: Acat2 (122397951), Acat1 (122399859).
(2) Acetoacetyl-CoA + Acetyl-CoA => (S)-3-Hydroxy-3-methylglutaryl-CoA. (S)-3-Hydroxy-3-methylglutaryl-CoA + CoA <=> Acetyl-CoA + H2O + Acetoacetyl-CoA (R01978, EC 2.3.3.10). Catalysed by hydroxymethylglutaryl-CoA synthase: Hmgs (122398673).
(3) (S)-3-Hydroxy-3-methylglutaryl-CoA => (R)-Mevalonate. (R)-Mevalonate + CoA + 2 NADP+ <=> (S)-3-Hydroxy-3-methylglutaryl-CoA + 2 NADPH + 2 H+ (R02082, EC 1.1.1.34). Catalysed by hydroxymethylglutaryl-CoA reductase (NADPH): Hmgcr (122399914).
(4) (R)-Mevalonate => (R)-5-Phosphomevalonate. ATP + (R)-Mevalonate <=> ADP + (R)-5-Phosphomevalonate (R02245, EC 2.7.1.36). Catalysed by mevalonate kinase: gny (122396398).
(5) (R)-5-Phosphomevalonate => (R)-5-Diphosphomevalonate. ATP + (R)-5-Phosphomevalonate <=> ADP + (R)-5-Diphosphomevalonate (R03245, EC 2.7.4.2). Catalysed by phosphomevalonate kinase: Pmvk (122396485).
(6) (R)-5-Diphosphomevalonate => Isopentenyl diphosphate. ATP + (R)-5-Diphosphomevalonate <=> ADP + Orthophosphate + Isopentenyl diphosphate + CO2 (R01121, EC 4.1.1.33). Catalysed by diphosphomevalonate decarboxylase: Mvd (122395365).
(7) Isopentenyl diphosphate <=> Dimethylallyl diphosphate (R01123, EC 5.3.3.2). Catalysed by isopentenyl-diphosphate Delta-isomerase: Idi (122399735).

Reaction sequence 2
(1) Dimethylallyl diphosphate + Isopentenyl diphosphate => Geranyl diphosphate. Dimethylallyl diphosphate + Isopentenyl diphosphate <=> Diphosphate + Geranyl diphosphate (R01658, EC 2.5.1.1). Catalysed by farnesyl diphosphate synthase: Fpps (122402911); geranylgeranyl diphosphate synthase, type III: 122397341, 122397384, 122397385, 122397386, 122397387.
(2) Geranyl diphosphate + Isopentenyl diphosphate => trans,trans-Farnesyl diphosphate. Geranyl diphosphate + Isopentenyl diphosphate <=> Diphosphate + trans,trans-Farnesyl diphosphate (R02003, EC 2.5.1.10). Catalysed by farnesyl diphosphate synthase: Fpps; geranylgeranyl diphosphate synthase, type III: 122397341, 122397384, 122397385, 122397386, 122397387.
(3) trans,trans-Farnesyl diphosphate + Isopentenyl diphosphate => Geranylgeranyl diphosphate. trans,trans-Farnesyl diphosphate + Isopentenyl diphosphate <=> Diphosphate + Geranylgeranyl diphosphate (R02061, EC 2.5.1.29). Catalysed by geranylgeranyl diphosphate synthase, type III: 122397341, 122397384, 122397385, 122397386, 122397387.

Further reactions
* trans,trans-Farnesyl diphosphate => ditrans,polycis-Polyprenyl diphosphate. trans,trans-Farnesyl diphosphate + n Isopentenyl diphosphate <=> ditrans,polycis-Polyprenyl diphosphate + n Diphosphate (R05556, EC 2.5.1.87). Catalysed by ditrans,polycis-polyprenyl diphosphate synthase: Dhdds (122403706); dehydrodolichyl diphosphate syntase complex subunit NUS1: Tango14 (122395680).
* (2E,6E)-Farnesol <=> 2-trans,6-trans-Farnesal. (2E,6E)-Farnesol + NADP+ <=> 2-trans,6-trans-Farnesal + NADPH + H+ (R03264, EC 1.1.1.216). Catalysed by NADP+-dependent farnesol dehydrogenase: 122404844, 122405507.
* trans,trans-Farnesyl diphosphate => all-trans-Decaprenyl diphosphate. trans,trans-Farnesyl diphosphate + 7 Isopentenyl diphosphate <=> all-trans-Decaprenyl diphosphate + 7 Diphosphate (R09249, EC 2.5.1.91). Catalysed by decaprenyl-diphosphate synthase subunit 1: qless (122401323); decaprenyl-diphosphate synthase subunit 2: Pdss2 (122399179).
* trans,trans-Farnesyl diphosphate => S-Farnesyl protein. trans,trans-Farnesyl diphosphate + Protein-cysteine <=> S-Farnesyl protein + Diphosphate (R09844, EC 2.5.1.58). Catalysed by protein farnesyltransferase subunit beta: Fntb (122405524); protein farnesyltransferase/geranylgeranyltransferase type-1 subunit alpha: 122398724, 122398741.
* S-Farnesyl protein => Protein C-terminal S-farnesyl-L-cysteine. S-Farnesyl protein + H2O <=> Protein C-terminal S-farnesyl-L-cysteine + Peptide (R09845, EC 3.4.24.84). Catalysed by STE24 endopeptidase: 122398793; intramembrane prenyl-peptidase: Sras (122399087).
* Protein C-terminal S-farnesyl-L-cysteine => Protein C-terminal S-farnesyl-L-cysteine methyl ester. S-Adenosyl-L-methionine + Protein C-terminal S-farnesyl-L-cysteine <=> S-Adenosyl-L-homocysteine + Protein C-terminal S-farnesyl-L-cysteine methyl ester (R04496, EC 2.1.1.100). Catalysed by protein-S-isoprenylcysteine O-methyltransferase: ste14 (122401739).
* Farnesylcysteine => 2-trans,6-trans-Farnesal. Farnesylcysteine + Oxygen + H2O <=> 2-trans,6-trans-Farnesal + L-Cysteine + Hydrogen peroxide (R09562, EC 1.8.3.5, 1.8.3.6). Catalysed by prenylcysteine oxidase / farnesylcysteine lyase: 122396007.

Name of this pathway: Terpenoid backbone biosynthesis - Colletes gigas
KEGG pathway cgig00900
Class: Metabolism > Metabolism of terpenoids and polyketides

Terpenoids, also known as isoprenoids, are a large class of natural products consisting of isoprene (C5) units. There are two biosynthetic pathways, the mevalonate pathway and the non-mevalonate pathway or the MEP/DOXP pathway, for the terpenoid building blocks: isopentenyl diphosphate (IPP) and dimethylallyl diphosphate (DMAPP). The action of prenyltransferases then generates higher-order building blocks: geranyl diphosphate (GPP), farsenyl diphosphate (FPP), and geranylgeranyl diphosphate (GGPP), which are the precursors of monoterpenoids (C10), sesquiterpenoids (C15), and diterpenoids (C20), respectively. Condensation of these building blocks gives rise to the precursors of sterols (C30) and carotenoids (C40). The MEP/DOXP pathway is absent in higher animals and fungi, but in green plants the MEP/DOXP and mevalonate pathways co-exist in separate cellular compartments. The MEP/DOXP pathway, operating in the plastids, is responsible for the formation of essential oil monoterpenes and linalyl acetate, some sesquiterpenes, diterpenes, and carotenoids and phytol. The mevalonate pathway, operating in the cytosol, gives rise to triterpenes, sterols, and most sesquiterpenes.

Modules complete in this genome
* C10-C20 isoprenoid biosynthesis, non-plant eukaryotes (M00367)
* C5 isoprenoid biosynthesis, mevalonate pathway (M00095)
